[Clostridium] scindens JCM10420 (M-18)
======================================

Carbohydrate-active enzymes of this genome, by CAZy family (locus or protein name [GenBank protein]).
Taxonomy ID: 29347
Lineage: cellular organisms; Bacteria; Bacillati; Bacillota; Clostridia; Lachnospirales; Lachnospiraceae; Lachnoclostridium; [Clostridium] scindens
Glycoside Hydrolases (GH) in 26 proteins; GlycosylTransferases (GT) in 28 proteins; Carbohydrate Esterases (CE) in 6 proteins; Carbohydrate-Binding Modules (CBM) in 9 proteins

GH2
  OBDPFMHD_03613 (LacZ) [WPB20351.1]
  OBDPFMHD_02392 (CbgA) [WPB19162.1]
GH13
  OBDPFMHD_01070 [WPB17857.1]
GH18
  OBDPFMHD_03792 [WPB20529.1]
GH25
  OBDPFMHD_02422 [WPB19192.1]
GH25+CBM50+CBM50
  OBDPFMHD_00113 [WPB16927.1]
GH32
  OBDPFMHD_03295 [WPB20033.1]
  OBDPFMHD_02569 (ScrB) [WPB19336.1]
  OBDPFMHD_00176 (SacA) [WPB16986.1]
GH42
  OBDPFMHD_03477 (fragment) [WPB20215.1]
GH43
  OBDPFMHD_03345 [WPB20083.1]
GH73
  OBDPFMHD_03713 [WPB20450.1]
GH77
  OBDPFMHD_00368 (Malq_1) [WPB17172.1]
  OBDPFMHD_02721 (Malq_2) [WPB19488.1]
GH112
  OBDPFMHD_00259 (LnpA) [WPB17066.1]
GH123
  OBDPFMHD_02912 [WPB19668.1]
  OBDPFMHD_01601 [WPB18383.1]
GH172
  OBDPFMHD_03291 [WPB20029.1]
GH190
  OBDPFMHD_01615 [WPB18397.1]
GHnc
  OBDPFMHD_02462 [WPB19232.1]
GT2
  OBDPFMHD_01121 (YfdH) [WPB17908.1]
  OBDPFMHD_01745 [WPB18524.1]
  OBDPFMHD_02807 [WPB19571.1]
  OBDPFMHD_02446 [WPB19216.1]
  OBDPFMHD_02441 [WPB19211.1]
  OBDPFMHD_02467 (ArnC) [WPB19237.1]
  OBDPFMHD_01743 (TuaG) [WPB18522.1]
  OBDPFMHD_02472 (YkoT) (fragment) [WPB19242.1]
  OBDPFMHD_02464 [WPB19234.1]
GT2+GT2
  OBDPFMHD_02453 [WPB19223.1]
GT4
  OBDPFMHD_01749 (PglH) [WPB18528.1]
  OBDPFMHD_02309 [WPB19081.1]
GT4+GT4
  OBDPFMHD_02457 (Msha_2) [WPB19227.1]
  OBDPFMHD_02456 (Msha_1) [WPB19226.1]
GT5
  OBDPFMHD_01951 (GlgA) [WPB18727.1]
GT28
  OBDPFMHD_03770 (MurG) [WPB20507.1]
  OBDPFMHD_01365 (UgtP) [WPB18147.1]
GT35
  OBDPFMHD_03807 (Glgp_2) [WPB20544.1]
  OBDPFMHD_01690 (Glgp_1) [WPB18469.1]
GT51
  OBDPFMHD_02944 (MtgA) [WPB19700.1]
  OBDPFMHD_02557 (MrcA) [WPB19324.1]
GT119
  OBDPFMHD_01877 (Mrdb_2) [WPB18653.1]
  OBDPFMHD_02353 (Ftsw_1) [WPB19124.1]
  OBDPFMHD_02363 (Ftsw_2) [WPB19134.1]
  OBDPFMHD_02049 (RodA) [WPB18825.1]
GTnc
  OBDPFMHD_02454 [WPB19224.1]
  OBDPFMHD_01746 [WPB18525.1]
  OBDPFMHD_01165 [WPB17951.1]
CE4
  OBDPFMHD_00776 [WPB17572.1]
  OBDPFMHD_01711 [WPB18490.1]
  OBDPFMHD_01366 [WPB18148.1]
  OBDPFMHD_02431 (PdaA) (fragment) [WPB19201.1]
  OBDPFMHD_02288 [WPB19060.1]
CE9
  OBDPFMHD_01055 (NagA) [WPB17842.1]
CBM34+GH13
  OBDPFMHD_00152 (TvaI) [WPB16966.1]
CBM48+GH13
  OBDPFMHD_03727 (Glgb_2) [WPB20464.1]
  OBDPFMHD_01662 (Glgx_1) [WPB18442.1]
  OBDPFMHD_02253 (Glgx_2) [WPB19025.1]
  OBDPFMHD_02245 (Glgb_1) [WPB19017.1]
CBM50
  OBDPFMHD_00370 [WPB17174.1]
  OBDPFMHD_00168 [WPB16982.1]
CBM50+GH18
  OBDPFMHD_01695 (SleL) [WPB18474.1]